Organism: Bifidobacterium tibiigranuli. Proteins placed by automatic annotation (unreviewed entries).

Sub-pathway: menaquinol from 1,4-dihydroxy-2-naphthoate
Step 1 of 2: 1,4-dihydroxy-2-naphthoate polyprenyltransferase (EC 2.5.1.74). Genes: menA (DDE84_07860, A0A5N6S007)
  an all-trans-polyprenyl diphosphate + 1,4-dihydroxy-2-naphthoate + H(+) = a 2-demethylmenaquinol + CO2 + diphosphate [RHEA:26478]

Pathway: menaquinone biosynthesis (quinol/quinone metabolism) in Bifidobacterium tibiigranuli.
